Regulon: Potri.002G125400 targets
Species: Populus trichocarpa
Database: PlantRegMap
Method: promoter scan with the factor's binding motif, no further support

Genes with the motif in their promoter (1270):
Potri.001G002000, Potri.001G002700, Potri.001G006200, Potri.001G007000, Potri.001G010300, Potri.001G015400, Potri.001G016100, Potri.001G025100, Potri.001G029100, Potri.001G033200, Potri.001G034300, Potri.001G040100, Potri.001G042700, Potri.001G042900, Potri.001G048500, Potri.001G050700, Potri.001G053600, Potri.001G055200, Potri.001G057300, Potri.001G057700, Potri.001G069600, Potri.001G072600, Potri.001G075800, Potri.001G076500, Potri.001G076800,
Potri.001G079000, Potri.001G079900, Potri.001G081300, Potri.001G084700, Potri.001G092800, Potri.001G097600, Potri.001G100200, Potri.001G104500, Potri.001G105900, Potri.001G106100, Potri.001G106500, Potri.001G110700, Potri.001G121400, Potri.001G125200, Potri.001G127000, Potri.001G132800, Potri.001G138500, Potri.001G140000, Potri.001G142200, Potri.001G144700, Potri.001G145700, Potri.001G146900, Potri.001G147500, Potri.001G150500, Potri.001G152900,
Potri.001G155900, Potri.001G160600, Potri.001G166900, Potri.001G171600, Potri.001G172900, Potri.001G177200, Potri.001G181300, Potri.001G182000, Potri.001G187600, Potri.001G189100, Potri.001G189700, Potri.001G190800, Potri.001G196600, Potri.001G196700, Potri.001G200700, Potri.001G205000, Potri.001G209400, Potri.001G216500, Potri.001G234800, Potri.001G235900, Potri.001G237000, Potri.001G237500, Potri.001G239400, Potri.001G241700, Potri.001G242500,
Potri.001G246600, Potri.001G247500, Potri.001G248100, Potri.001G249200, Potri.001G249600, Potri.001G250100, Potri.001G253900, Potri.001G257500, Potri.001G260900, Potri.001G264000, Potri.001G271600, Potri.001G277600, Potri.001G286600, Potri.001G291000, Potri.001G296400, Potri.001G296500, Potri.001G297900, Potri.001G298200, Potri.001G298300, Potri.001G304800, Potri.001G320900, Potri.001G324500, Potri.001G325200, Potri.001G325700, Potri.001G327000,
Potri.001G331400, Potri.001G335800, Potri.001G342700, Potri.001G345800, Potri.001G347200, Potri.001G348700, Potri.001G349000, Potri.001G352000, Potri.001G358800, Potri.001G361900, Potri.001G366400, Potri.001G367500, Potri.001G371500, Potri.001G374100, Potri.001G378900, Potri.001G384200, Potri.001G384600, Potri.001G387600, Potri.001G397300, Potri.001G399700, Potri.001G400400, Potri.001G402600, Potri.001G404100, Potri.001G415100, Potri.001G418800,
Potri.001G418900, Potri.001G423300, Potri.001G423500, Potri.001G424200, Potri.001G430700, Potri.001G431500, Potri.001G432300, Potri.001G436100, Potri.001G436700, Potri.001G444500, Potri.001G450100, Potri.001G469200, Potri.001G469600, Potri.001G470900, Potri.002G001700, Potri.002G002200, Potri.002G004000, Potri.002G005400, Potri.002G007500, Potri.002G014400, Potri.002G018200, Potri.002G021500, Potri.002G022800, Potri.002G023600, Potri.002G025000,
Potri.002G027900, Potri.002G028700, Potri.002G030500, Potri.002G034000, Potri.002G036600, Potri.002G038700, Potri.002G041000, Potri.002G041900, Potri.002G043000, Potri.002G044900, Potri.002G047200, Potri.002G049000, Potri.002G049200, Potri.002G052300, Potri.002G052600, Potri.002G053900, Potri.002G055300, Potri.002G055400, Potri.002G057400, Potri.002G057700, Potri.002G058000, Potri.002G059900, Potri.002G063500, Potri.002G065500, Potri.002G069700,
Potri.002G072100, Potri.002G072400, Potri.002G072600, Potri.002G072900, Potri.002G076500, Potri.002G076900, Potri.002G081600, Potri.002G085400, Potri.002G088700, Potri.002G089400, Potri.002G090100, Potri.002G090200, Potri.002G091200, Potri.002G091900, Potri.002G093500, Potri.002G094500, Potri.002G100900, Potri.002G103800, Potri.002G112100, Potri.002G115600, Potri.002G116400, Potri.002G119500, Potri.002G122400, Potri.002G125900, Potri.002G127800,
Potri.002G130400, Potri.002G132100, Potri.002G134200, Potri.002G134600, Potri.002G135500, Potri.002G143000, Potri.002G143100, Potri.002G147700, Potri.002G156000, Potri.002G158000, Potri.002G163100, Potri.002G165400, Potri.002G166300, Potri.002G175300, Potri.002G179800, Potri.002G181400, Potri.002G182600, Potri.002G186400, Potri.002G186600, Potri.002G190400, Potri.002G195100, Potri.002G195700, Potri.002G197200, Potri.002G197400, Potri.002G197900,
Potri.002G198000, Potri.002G202400, Potri.002G202800, Potri.002G203400, Potri.002G203500, Potri.002G206900, Potri.002G207200, Potri.002G210700, Potri.002G222100, Potri.002G222200, Potri.002G226600, Potri.002G238600, Potri.002G240700, Potri.002G247400, Potri.002G257100, Potri.002G257400, Potri.002G263000, Potri.002G263600, Potri.003G004000, Potri.003G006200, Potri.003G010000, Potri.003G031000, Potri.003G031900, Potri.003G035700, Potri.003G039300,
Potri.003G047700, Potri.003G051100, Potri.003G056600, Potri.003G057100, Potri.003G057200, Potri.003G059900, Potri.003G060600, Potri.003G062400, Potri.003G067700, Potri.003G067800, Potri.003G072100, Potri.003G074400, Potri.003G075800, Potri.003G077800, Potri.003G078000, Potri.003G078100, Potri.003G081800, Potri.003G082500, Potri.003G089500, Potri.003G092200, Potri.003G093600, Potri.003G095300, Potri.003G099600, Potri.003G100700, Potri.003G101100,
Potri.003G106600, Potri.003G107500, Potri.003G109300, Potri.003G117700, Potri.003G119200, Potri.003G120400, Potri.003G120800, Potri.003G122700, Potri.003G123100, Potri.003G123600, Potri.003G126900, Potri.003G129700, Potri.003G136100, Potri.003G137400, Potri.003G140800, Potri.003G146000, Potri.003G152900, Potri.003G153800, Potri.003G154400, Potri.003G157100, Potri.003G167500, Potri.003G169700, Potri.003G169800, Potri.003G170000, Potri.003G170200,
Potri.003G170700, Potri.003G172600, Potri.003G173200, Potri.003G173400, Potri.003G173600, Potri.003G173800, Potri.003G174600, Potri.003G178600, Potri.003G182300, Potri.003G182900, Potri.003G194600, Potri.003G200600, Potri.003G203100, Potri.003G204700, Potri.003G215600, Potri.003G217000, Potri.003G218400, Potri.003G222200, Potri.004G003800, Potri.004G007300, Potri.004G013200, Potri.004G016700, Potri.004G017800, Potri.004G026200, Potri.004G026800,
Potri.004G033300, Potri.004G034100, Potri.004G037600, Potri.004G038000, Potri.004G040600, Potri.004G041800, Potri.004G042700, Potri.004G044000, Potri.004G046000, Potri.004G047100, Potri.004G050300, Potri.004G050500, Potri.004G053500, Potri.004G054800, Potri.004G058800, Potri.004G061500, Potri.004G064400, Potri.004G065900, Potri.004G068500, Potri.004G081300, Potri.004G088200, Potri.004G095300, Potri.004G112800, Potri.004G113200, Potri.004G113300,
Potri.004G115500, Potri.004G115700, Potri.004G117800, Potri.004G118400, Potri.004G118900, Potri.004G120000, Potri.004G121200, Potri.004G121800, Potri.004G122400, Potri.004G124300, Potri.004G125000, Potri.004G127700, Potri.004G127900, Potri.004G132400, Potri.004G140600, Potri.004G146200, Potri.004G146600, Potri.004G148200, Potri.004G158300, Potri.004G159000, Potri.004G159600, Potri.004G160700, Potri.004G163200, Potri.004G170600, Potri.004G174500,
Potri.004G174700, Potri.004G175400, Potri.004G176400, Potri.004G183800, Potri.004G186500, Potri.004G186600, Potri.004G187700, Potri.004G193400, Potri.004G195600, Potri.004G198300, Potri.004G199200, Potri.004G201800, Potri.004G202400, Potri.004G204400, Potri.004G214300, Potri.004G226900, Potri.005G002100, Potri.005G006800, Potri.005G020500, Potri.005G021800, Potri.005G022100, Potri.005G023500, Potri.005G023700, Potri.005G027100, Potri.005G027600,
Potri.005G033700, Potri.005G039600, Potri.005G040000, Potri.005G041500, Potri.005G042300, Potri.005G045600, Potri.005G048800, Potri.005G049600, Potri.005G054000, Potri.005G054600, Potri.005G057600, Potri.005G062500, Potri.005G070800, Potri.005G072700, Potri.005G083900, Potri.005G084200, Potri.005G084600, Potri.005G086800, Potri.005G098200, Potri.005G098400, Potri.005G101600, Potri.005G102200, Potri.005G106400, Potri.005G109800, Potri.005G120800,
Potri.005G123900, Potri.005G124700, Potri.005G130400, Potri.005G137500, Potri.005G139100, Potri.005G159600, Potri.005G161900, Potri.005G163500, Potri.005G163700, Potri.005G165800, Potri.005G171800, Potri.005G174100, Potri.005G175200, Potri.005G178000, Potri.005G179100, Potri.005G180500, Potri.005G181200, Potri.005G181400, Potri.005G183700, Potri.005G184700, Potri.005G185700, Potri.005G193400, Potri.005G194600, Potri.005G195600, Potri.005G197500,
Potri.005G197900, Potri.005G198900, Potri.005G204700, Potri.005G205200, Potri.005G207300, Potri.005G208200, Potri.005G210200, Potri.005G213800, Potri.005G215800, Potri.005G218900, Potri.005G221300, Potri.005G223200, Potri.005G223700, Potri.005G227300, Potri.005G229600, Potri.005G230600, Potri.005G234700, Potri.005G236600, Potri.005G237800, Potri.005G240200, Potri.005G241100, Potri.005G243100, Potri.005G244700, Potri.005G247500, Potri.005G250700,
Potri.005G251100, Potri.005G255000, Potri.005G255100, Potri.005G257900, Potri.005G258200, Potri.006G011500, Potri.006G014500, Potri.006G015500, Potri.006G017100, Potri.006G019200, Potri.006G019300, Potri.006G026400, Potri.006G028900, Potri.006G029200, Potri.006G038700, Potri.006G044200, Potri.006G044800, Potri.006G045700, Potri.006G046800, Potri.006G047100, Potri.006G050800, Potri.006G052600, Potri.006G055900, Potri.006G065300, Potri.006G066700,
Potri.006G072000, Potri.006G083000, Potri.006G086200, Potri.006G089700, Potri.006G092400, Potri.006G099200, Potri.006G099900, Potri.006G103500, Potri.006G104000, Potri.006G107300, Potri.006G117300, Potri.006G117900, Potri.006G127000, Potri.006G128300, Potri.006G128800, Potri.006G132200, Potri.006G132800, Potri.006G137700, Potri.006G138800, Potri.006G138900, Potri.006G139300, Potri.006G139600, Potri.006G143600, Potri.006G145800, Potri.006G153800,
Potri.006G155800, Potri.006G157200, Potri.006G159400, Potri.006G165100, Potri.006G165800, Potri.006G166300, Potri.006G167900, Potri.006G168900, Potri.006G177400, Potri.006G179100, Potri.006G180500, Potri.006G183800, Potri.006G188700, Potri.006G197900, Potri.006G198300, Potri.006G203800, Potri.006G209500, Potri.006G209600, Potri.006G217600, Potri.006G218600, Potri.006G219900, Potri.006G220000, Potri.006G220700, Potri.006G223100, Potri.006G223500,
Potri.006G224700, Potri.006G228600, Potri.006G231300, Potri.006G231400, Potri.006G234900, Potri.006G246000, Potri.006G247900, Potri.006G252300, Potri.006G252400, Potri.006G254800, Potri.006G257300, Potri.006G263800, Potri.006G267600, Potri.006G268000, Potri.006G270200, Potri.006G275000, Potri.006G276600, Potri.007G005700, Potri.007G011500, Potri.007G019600, Potri.007G020300, Potri.007G022300, Potri.007G022600, Potri.007G023500, Potri.007G023700,
Potri.007G027200, Potri.007G029100, Potri.007G035000, Potri.007G036700, Potri.007G048400, Potri.007G052700, Potri.007G056800, Potri.007G057200, Potri.007G062100, Potri.007G070800, Potri.007G074000, Potri.007G079000, Potri.007G087900, Potri.007G089000, Potri.007G090600, Potri.007G098000, Potri.007G108200, Potri.007G109000, Potri.007G109200, Potri.007G115800, Potri.007G117400, Potri.007G122700, Potri.007G126900, Potri.007G127800, Potri.007G127900,
Potri.007G129500, Potri.007G135800, Potri.007G139600, Potri.008G001300, Potri.008G003500, Potri.008G004300, Potri.008G012800, Potri.008G017700, Potri.008G018300, Potri.008G019900, Potri.008G024100, Potri.008G030100, Potri.008G034700, Potri.008G034800, Potri.008G043600, Potri.008G044700, Potri.008G046200, Potri.008G047500, Potri.008G047900, Potri.008G048600, Potri.008G051000, Potri.008G051300, Potri.008G052500, Potri.008G052600, Potri.008G059600,
Potri.008G059800, Potri.008G067400, Potri.008G069700, Potri.008G070500, Potri.008G073600, Potri.008G075100, Potri.008G080800, Potri.008G086300, Potri.008G087500, Potri.008G091200, Potri.008G092000, Potri.008G093200, Potri.008G093300, Potri.008G099700, Potri.008G099900, Potri.008G102000, Potri.008G103900, Potri.008G106300, Potri.008G112200, Potri.008G125800, Potri.008G127900, Potri.008G133700, Potri.008G138800, Potri.008G140400, Potri.008G144500,
Potri.008G144800, Potri.008G150000, Potri.008G161400, Potri.008G161700, Potri.008G166200, Potri.008G169700, Potri.008G170300, Potri.008G174100, Potri.008G178700, Potri.008G179700, Potri.008G189600, Potri.008G194000, Potri.008G202200, Potri.008G204900, Potri.008G213200, Potri.008G213600, Potri.008G219200, Potri.008G219400, Potri.009G011700, Potri.009G021400, Potri.009G022700, Potri.009G024600, Potri.009G032700, Potri.009G033400, Potri.009G034000,
Potri.009G034700, Potri.009G035500, Potri.009G039200, Potri.009G040700, Potri.009G043600, Potri.009G044800, Potri.009G054400, Potri.009G058900, Potri.009G060000, Potri.009G067400, Potri.009G067500, Potri.009G069700, Potri.009G070600, Potri.009G071600, Potri.009G078100, Potri.009G080500, Potri.009G081200, Potri.009G081500, Potri.009G085100, Potri.009G096200, Potri.009G098100, Potri.009G101900, Potri.009G105200, Potri.009G108300, Potri.009G115500,
Potri.009G119800, Potri.009G120100, Potri.009G121700, Potri.009G129600, Potri.009G129700, Potri.009G132000, Potri.009G134100, Potri.009G136100, Potri.009G136700, Potri.009G139100, Potri.009G146600, Potri.009G151400, Potri.009G154400, Potri.009G159600, Potri.009G160100, Potri.009G161300, Potri.010G002100, Potri.010G002400, Potri.010G003200, Potri.010G006800, Potri.010G011900, Potri.010G016500, Potri.010G021800, Potri.010G022900, Potri.010G042100,
Potri.010G043100, Potri.010G048200, Potri.010G051100, Potri.010G054600, Potri.010G057200, Potri.010G057300, Potri.010G059500, Potri.010G063400, Potri.010G067900, Potri.010G068200, Potri.010G069800, Potri.010G075400, Potri.010G075500, Potri.010G075600, Potri.010G075800, Potri.010G076500, Potri.010G077300, Potri.010G078800, Potri.010G088900, Potri.010G091000, Potri.010G092500, Potri.010G093300, Potri.010G098700, Potri.010G100400, Potri.010G108000,
Potri.010G109000, Potri.010G109400, Potri.010G113400, Potri.010G115000, Potri.010G116500, Potri.010G125900, Potri.010G126100, Potri.010G126700, Potri.010G129500, Potri.010G132200, Potri.010G134300, Potri.010G135400, Potri.010G138700, Potri.010G142700, Potri.010G146500, Potri.010G146600, Potri.010G150500, Potri.010G153100, Potri.010G153200, Potri.010G158000, Potri.010G162100, Potri.010G163500, Potri.010G163600, Potri.010G175500, Potri.010G177500,
Potri.010G180800, Potri.010G181600, Potri.010G183700, Potri.010G184000, Potri.010G191600, Potri.010G191800, Potri.010G194000, Potri.010G195000, Potri.010G197900, Potri.010G198000, Potri.010G202400, Potri.010G204300, Potri.010G206800, Potri.010G207200, Potri.010G208000, Potri.010G208200, Potri.010G213800, Potri.010G214500, Potri.010G215100, Potri.010G222300, Potri.010G226300, Potri.010G227700, Potri.010G229100, Potri.010G232800, Potri.010G237400,
Potri.010G237500, Potri.010G238400, Potri.010G239300, Potri.010G241700, Potri.010G253600, Potri.010G255000, Potri.011G002300, Potri.011G007400, Potri.011G011400, Potri.011G012300, Potri.011G013600, Potri.011G015900, Potri.011G018700, Potri.011G022300, Potri.011G039200, Potri.011G041700, Potri.011G046300, Potri.011G046700, Potri.011G050600, Potri.011G052200, Potri.011G052900, Potri.011G055100, Potri.011G066100, Potri.011G067600, Potri.011G070900,
Potri.011G072200, Potri.011G072500, Potri.011G079500, Potri.011G085500, Potri.011G085700, Potri.011G086600, Potri.011G088500, Potri.011G092500, Potri.011G095200, Potri.011G100100, Potri.011G106700, Potri.011G107900, Potri.011G109300, Potri.011G110900, Potri.011G112000, Potri.011G114300, Potri.011G118800, Potri.011G121900, Potri.011G123300, Potri.011G123500, Potri.011G125800, Potri.011G130500, Potri.011G135700, Potri.011G136400, Potri.011G138700,
Potri.011G139700, Potri.011G139900, Potri.011G142200, Potri.011G147700, Potri.011G149400, Potri.011G152200, Potri.011G159500, Potri.011G160700, Potri.011G166000, Potri.011G166800, Potri.011G168000, Potri.012G001700, Potri.012G002500, Potri.012G004900, Potri.012G007500, Potri.012G010100, Potri.012G010600, Potri.012G013800, Potri.012G016400, Potri.012G017600, Potri.012G018100, Potri.012G019900, Potri.012G020100, Potri.012G025200, Potri.012G025500,
Potri.012G025600, Potri.012G026500, Potri.012G028200, Potri.012G029100, Potri.012G032500, Potri.012G037100, Potri.012G038300, Potri.012G043200, Potri.012G049400, Potri.012G053700, Potri.012G055100, Potri.012G055900, Potri.012G059400, Potri.012G061600, Potri.012G064000, Potri.012G064200, Potri.012G067000, Potri.012G068700, Potri.012G069200, Potri.012G070600, Potri.012G074900, Potri.012G075100, Potri.012G075800, Potri.012G079100, Potri.012G082000,
Potri.012G090300, Potri.012G090500, Potri.012G100200, Potri.012G105000, Potri.012G112400, Potri.012G119200, Potri.012G124600, Potri.012G127500, Potri.012G131800, Potri.012G134800, Potri.012G135900, Potri.012G139600, Potri.013G001600, Potri.013G010000, Potri.013G011700, Potri.013G013900, Potri.013G021300, Potri.013G051400, Potri.013G052900, Potri.013G055300, Potri.013G056600, Potri.013G061200, Potri.013G061500, Potri.013G061600, Potri.013G062900,
Potri.013G064200, Potri.013G076300, Potri.013G080000, Potri.013G081400, Potri.013G095100, Potri.013G097300, Potri.013G103800, Potri.013G105600, Potri.013G106700, Potri.013G112200, Potri.013G114700, Potri.013G114800, Potri.013G121400, Potri.013G130800, Potri.013G135500, Potri.013G148700, Potri.013G155600, Potri.013G159000, Potri.014G007000, Potri.014G007300, Potri.014G008500, Potri.014G009800, Potri.014G010500, Potri.014G011800, Potri.014G013900,
Potri.014G017500, Potri.014G018900, Potri.014G019500, Potri.014G021900, Potri.014G028100, Potri.014G044300, Potri.014G047600, Potri.014G049300, Potri.014G052300, Potri.014G056600, Potri.014G057800, Potri.014G060300, Potri.014G060500, Potri.014G069600, Potri.014G070100, Potri.014G072900, Potri.014G075800, Potri.014G077600, Potri.014G079900, Potri.014G080000, Potri.014G087400, Potri.014G089300, Potri.014G089600, Potri.014G090600, Potri.014G090800,
Potri.014G094500, Potri.014G097800, Potri.014G099700, Potri.014G100300, Potri.014G101500, Potri.014G102700, Potri.014G106000, Potri.014G106800, Potri.014G111900, Potri.014G116000, Potri.014G116800, Potri.014G118000, Potri.014G118500, Potri.014G121000, Potri.014G122200, Potri.014G123700, Potri.014G123800, Potri.014G124300, Potri.014G126000, Potri.014G128100, Potri.014G128200, Potri.014G129900, Potri.014G130300, Potri.014G131400, Potri.014G132000,
Potri.014G132300, Potri.014G136100, Potri.014G137700, Potri.014G139500, Potri.014G140000, Potri.014G141700, Potri.014G144300, Potri.014G148200, Potri.014G160000, Potri.014G161300, Potri.014G165100, Potri.014G167000, Potri.014G167300, Potri.014G169400, Potri.014G170800, Potri.014G171900, Potri.014G178000, Potri.014G178100, Potri.014G178300, Potri.014G183700, Potri.014G187900, Potri.014G191800, Potri.014G192800, Potri.014G195500, Potri.014G195700,
Potri.014G196500, Potri.014G198100, Potri.015G002200, Potri.015G002600, Potri.015G004100, Potri.015G005500, Potri.015G012200, Potri.015G016400, Potri.015G017100, Potri.015G024600, Potri.015G024800, Potri.015G025200, Potri.015G027600, Potri.015G029000, Potri.015G029700, Potri.015G029800, Potri.015G030400, Potri.015G031700, Potri.015G039000, Potri.015G047500, Potri.015G050000, Potri.015G057700, Potri.015G063700, Potri.015G066700, Potri.015G067000,
Potri.015G067700, Potri.015G073200, Potri.015G076500, Potri.015G077700, Potri.015G078600, Potri.015G079800, Potri.015G082100, Potri.015G087900, Potri.015G091900, Potri.015G092000, Potri.015G093200, Potri.015G094700, Potri.015G096700, Potri.015G097200, Potri.015G098300, Potri.015G101200, Potri.015G101300, Potri.015G104300, Potri.015G108600, Potri.015G110500, Potri.015G111200, Potri.015G114100, Potri.015G122600, Potri.015G126400, Potri.015G126900,
Potri.015G128700, Potri.015G130700, Potri.015G131100, Potri.015G131700, Potri.015G133900, Potri.015G136400, Potri.015G138500, Potri.015G142700, Potri.015G146000, Potri.016G002700, Potri.016G006500, Potri.016G014000, Potri.016G015700, Potri.016G019700, Potri.016G019800, Potri.016G023100, Potri.016G023700, Potri.016G024200, Potri.016G031400, Potri.016G033000, Potri.016G036700, Potri.016G038100, Potri.016G039600, Potri.016G040000, Potri.016G043000,
Potri.016G043500, Potri.016G046400, Potri.016G046600, Potri.016G048600, Potri.016G048700, Potri.016G050900, Potri.016G054700, Potri.016G054900, Potri.016G059800, Potri.016G063500, Potri.016G064100, Potri.016G069100, Potri.016G069300, Potri.016G072500, Potri.016G081500, Potri.016G084800, Potri.016G086200, Potri.016G087800, Potri.016G088600, Potri.016G097000, Potri.016G098200, Potri.016G101100, Potri.016G101700, Potri.016G119400, Potri.016G125000,
Potri.016G128200, Potri.016G133400, Potri.016G141700, Potri.016G141900, Potri.017G003400, Potri.017G010200, Potri.017G012500, Potri.017G027700, Potri.017G029100, Potri.017G030900, Potri.017G036100, Potri.017G041000, Potri.017G056000, Potri.017G057500, Potri.017G058100, Potri.017G063000, Potri.017G063600, Potri.017G064100, Potri.017G065000, Potri.017G070900, Potri.017G077700, Potri.017G077800, Potri.017G080900, Potri.017G084600, Potri.017G087700,
Potri.017G090300, Potri.017G090600, Potri.017G091900, Potri.017G093600, Potri.017G094500, Potri.017G099800, Potri.017G102000, Potri.017G108300, Potri.017G108400, Potri.017G108500, Potri.017G108600, Potri.017G108700, Potri.017G119700, Potri.017G124300, Potri.017G125400, Potri.017G128600, Potri.017G128700, Potri.017G129400, Potri.017G139000, Potri.017G142900, Potri.017G143300, Potri.017G152800, Potri.018G003700, Potri.018G003900, Potri.018G006000,
Potri.018G013900, Potri.018G017100, Potri.018G020700, Potri.018G020800, Potri.018G021200, Potri.018G025600, Potri.018G039200, Potri.018G053900, Potri.018G055800, Potri.018G057800, Potri.018G062400, Potri.018G065000, Potri.018G074200, Potri.018G077700, Potri.018G078900, Potri.018G079100, Potri.018G083200, Potri.018G086500, Potri.018G092900, Potri.018G103600, Potri.018G104900, Potri.018G105100, Potri.018G105200, Potri.018G118200, Potri.018G121000,
Potri.018G123700, Potri.018G125800, Potri.018G127900, Potri.018G128900, Potri.018G149900, Potri.019G031100, Potri.019G031400, Potri.019G032300, Potri.019G043000, Potri.019G049100, Potri.019G050500, Potri.019G051200, Potri.019G051300, Potri.019G051500, Potri.019G052500, Potri.019G052600, Potri.019G058600, Potri.019G062300, Potri.019G063100, Potri.019G064200, Potri.019G064600, Potri.019G068000, Potri.019G075600, Potri.019G083800, Potri.019G089100,
Potri.019G089400, Potri.019G090300, Potri.019G098200, Potri.019G100600, Potri.019G105600, Potri.019G118300, Potri.019G133500, Potri.T003000, Potri.T013100, Potri.T015600, Potri.T022000, Potri.T035900, Potri.T036200, Potri.T039900, Potri.T051300, Potri.T058000, Potri.T058100, Potri.T060800, Potri.T062700, Potri.T065200, Potri.T066200, Potri.T066700, Potri.T068200, Potri.T069300, Potri.T071200,
Potri.T076500, Potri.T090000, Potri.T101800, Potri.T111300, Potri.T116900, Potri.T118200, Potri.T118300, Potri.T119200, Potri.T124200, Potri.T125100, Potri.T126900, Potri.T131600, Potri.T133900, Potri.T141600, Potri.T142000, Potri.T147500, Potri.T158400, Potri.T168400, Potri.T170400, Potri.T180600
